Organism: Saccharomonospora xinjiangensis XJ-54. Proteins placed by automatic annotation (unreviewed entries).

Member: tRNA (guanine(46)-N(7))-methyltransferase (EC 2.1.1.33). Genes: trmB (SacxiDRAFT_2149, I0V2M8)
  guanosine(46) in tRNA + S-adenosyl-L-methionine = N(7)-methylguanosine(46) in tRNA + S-adenosyl-L-homocysteine [RHEA:42708]

Pathway: N(7)-methylguanine-tRNA biosynthesis (trna modification) in Saccharomonospora xinjiangensis XJ-54.
